EMBL GEMs Winogradskyella psychrotolerans RS 3: Nucleotide Metabolism
Organism: Winogradskyella psychrotolerans RS 3
4 reactions and 4 genes.
The model file names no subsystems; reactions are grouped by the subsystem or pathway that their identifiers have in BiGG, VMH, KEGG or MetaCyc, so a group may be only a fragment of its pathway.

- AMP + Inorganic triphosphate ⇌ ADP + Diphosphate in the cytosol. Adenylate kinase (Inorganic triphosphate) (EC 2.7.4.3), encoded by WP_020897711.1.
- CMP + H+ + H2O → Ammonium + UMP in the cytosol. CMP deaminase (EC 3.5.4.12), encoded by WP_020898075.1.
- ATP + Ammonium + UTP → ADP + CTP + 2 H+ + Phosphate in the cytosol. CTP synthase  NH3 (EC 6.3.4.2), encoded by WP_020896750.1.
- H+ + H2O + 5-Methylcytosine ⇌ Ammonium + Thymine in the cytosol. 5-Methylcytosine aminohydrolase (EC 3.5.4.1), encoded by WP_020898099.1.

Genes: WP_020897711.1, WP_020898075.1, WP_020896750.1, WP_020898099.1